# Protein biosynthesis > organelle machinery > plastidial ribosome > small ribosomal subunit proteome > component psPSRP4

Organism: Zostera marina
Source: MapMan bin assignment (PLAZA 5.0)

Genes assigned to this bin (3):
- Zosma04g15570
- Zosma04g15610
- Zosma04g15650

Identifier: 17.7.2.2.24
Parent bin: Protein biosynthesis > organelle machinery > plastidial ribosome > small ribosomal subunit proteome
